A KEGG organism pathway
Organism: Actinobacillus suis ATCC 33415 (Prokaryotes > Bacteria > other Gammaproteobacteria > Actinobacillus)
The steps and any description are KEGG's general ones. This genome's genes are matched to them by orthology.

[Reaction sequence 1]
Step 1: 5-Phospho-alpha-D-ribose 1-diphosphate <=> 1-(5-Phospho-D-ribosyl)-ATP. 1-(5-Phospho-D-ribosyl)-ATP + Diphosphate <=> ATP + 5-Phospho-alpha-D-ribose 1-diphosphate (R01071, EC 2.4.2.17). Catalysed by ATP phosphoribosyltransferase: hisG (ASU1_11220).
Step 2: 1-(5-Phospho-D-ribosyl)-ATP => Phosphoribosyl-AMP. 1-(5-Phospho-D-ribosyl)-ATP + H2O <=> Phosphoribosyl-AMP + Diphosphate (R04035, EC 3.6.1.31). Catalysed by phosphoribosyl-AMP cyclohydrolase / phosphoribosyl-ATP pyrophosphohydrolase: ASU1_11270.
Step 3: Phosphoribosyl-AMP => 5-(5-Phospho-D-ribosylaminoformimino)-1-(5-phosphoribosyl)-imidazole-4-carboxamide. Phosphoribosyl-AMP + H2O <=> 5-(5-Phospho-D-ribosylaminoformimino)-1-(5-phosphoribosyl)-imidazole-4-carboxamide (R04037, EC 3.5.4.19). Catalysed by phosphoribosyl-AMP cyclohydrolase / phosphoribosyl-ATP pyrophosphohydrolase: ASU1_11270.
Step 4: 5-(5-Phospho-D-ribosylaminoformimino)-1-(5-phosphoribosyl)-imidazole-4-carboxamide <=> N-(5'-Phospho-D-1'-ribulosylformimino)-5-amino-1-(5''-phospho-D-ribosyl)-4-imidazolecarboxamide (R04640, EC 5.3.1.16). Catalysed by phosphoribosylformimino-5-aminoimidazole carboxamide ribotide isomerase: ASU1_11260.
Step 5: N-(5'-Phospho-D-1'-ribulosylformimino)-5-amino-1-(5''-phospho-D-ribosyl)-4-imidazolecarboxamide => D-erythro-1-(Imidazol-4-yl)glycerol 3-phosphate. N-(5'-Phospho-D-1'-ribulosylformimino)-5-amino-1-(5''-phospho-D-ribosyl)-4-imidazolecarboxamide + L-Glutamine <=> D-erythro-1-(Imidazol-4-yl)glycerol 3-phosphate + 1-(5'-Phosphoribosyl)-5-amino-4-imidazolecarboxamide + L-Glutamate (R04558, EC 4.3.2.10). Catalysed by imidazole glycerol-phosphate synthase subunit HisF: ASU1_11265; imidazole glycerol-phosphate synthase subunit HisH: hisH (ASU1_11250).
Step 6: D-erythro-1-(Imidazol-4-yl)glycerol 3-phosphate => 3-(Imidazol-4-yl)-2-oxopropyl phosphate. D-erythro-1-(Imidazol-4-yl)glycerol 3-phosphate <=> 3-(Imidazol-4-yl)-2-oxopropyl phosphate + H2O (R03457, EC 4.2.1.19). Catalysed by imidazoleglycerol-phosphate dehydratase / histidinol-phosphatase: ASU1_11240.
Step 7: 3-(Imidazol-4-yl)-2-oxopropyl phosphate <=> L-Histidinol phosphate. L-Histidinol phosphate + 2-Oxoglutarate <=> 3-(Imidazol-4-yl)-2-oxopropyl phosphate + L-Glutamate (R03243, EC 2.6.1.9). Catalysed by histidinol-phosphate aminotransferase: ASU1_03290, ASU1_11230.
Step 8: L-Histidinol phosphate => L-Histidinol. L-Histidinol phosphate + H2O <=> L-Histidinol + Orthophosphate (R03013, EC 3.1.3.15). Catalysed by imidazoleglycerol-phosphate dehydratase / histidinol-phosphatase: ASU1_11240.
Step 9: L-Histidinol => L-Histidinal. L-Histidinol + NAD+ <=> L-Histidinal + NADH + H+ (R03012, EC 1.1.1.23). Catalysed by histidinol dehydrogenase: hisD (ASU1_11225).
Step 10: L-Histidinal => L-Histidine. L-Histidinal + H2O + NAD+ <=> L-Histidine + NADH + H+ (R01163, EC 1.1.1.23). Catalysed by histidinol dehydrogenase: hisD.

[Further reactions]
* Imidazole-4-acetaldehyde => Imidazole-4-acetate. Imidazole-4-acetaldehyde + NAD+ + H2O <=> Imidazole-4-acetate + NADH + H+ (R04065, EC 1.2.1.3). Catalysed by aldehyde dehydrogenase (NAD+): ASU1_07770, ASU1_11175.

The pathway described above: Histidine metabolism - Actinobacillus suis ATCC 33415
KEGG pathway ass00340
Class: Metabolism > Amino acid metabolism

[Modules complete in this genome]
* Histidine biosynthesis, PRPP => histidine (M00026)
